Polypeptide chain elongation in Aspergillus vadensis CBS 113365

Class: Protein biosynthesis. Proteins placed by automatic annotation (unreviewed entries).

Member. Genes: BO88DRAFT_364487 (A0A319BBN2)
  ATP + H2O = ADP + phosphate + H(+) [RHEA:13065]
Other members. Genes: MEF1 (BO88DRAFT_357600, A0A319BM84)
